A KEGG organism pathway
Organism: Salisediminibacterium beveridgei (Prokaryotes > Bacteria > Bacilli > Salisediminibacterium)
Derived from the reference map by orthology, which does not show that the pathway is active here.

[Reactions]
Propanoyl-CoA <=> Propenoyl-CoA. Electron-transferring flavoprotein + Propanoyl-CoA <=> Reduced electron-transferring flavoprotein + Propenoyl-CoA (R04432, EC 1.3.8.1). Catalysed by butyryl-CoA dehydrogenase: acdA (BBEV_0153).
3-Oxopropanoate => Acetyl-CoA. 3-Oxopropanoate + CoA + NAD+ <=> Acetyl-CoA + CO2 + NADH + H+ (R00705, EC 1.2.1.18, 1.2.1.27). Catalysed by malonate-semialdehyde dehydrogenase (acetylating) / methylmalonate-semialdehyde dehydrogenase: iolA (BBEV_3204).
3-Oxopropanoate => Acetyl-CoA. 3-Oxopropanoate + CoA + NADP+ <=> Acetyl-CoA + CO2 + NADPH + H+ (R00706, EC 1.2.1.18). Catalysed by malonate-semialdehyde dehydrogenase (acetylating) / methylmalonate-semialdehyde dehydrogenase: iolA.
Propanoyl-CoA => (S)-Methylmalonyl-CoA. ATP + Propanoyl-CoA + HCO3- <=> ADP + Orthophosphate + (S)-Methylmalonyl-CoA (R01859, EC 6.4.1.3). Catalysed by propionyl-CoA carboxylase beta subunit: BBEV_1331.
(R)-Methylmalonyl-CoA <=> Succinyl-CoA (R00833, EC 5.4.99.2). Catalysed by methylmalonyl-CoA mutase, N-terminal domain: bhbA (BBEV_1329); methylmalonyl-CoA mutase, C-terminal domain: BBEV_1330.
Propanoyl-CoA <=> Propionyladenylate. Propionyladenylate + CoA <=> AMP + Propanoyl-CoA (R00926, EC 6.2.1.1). Catalysed by acetyl-CoA synthetase: acsA (BBEV_1518).
Propionyladenylate <=> Propanoate. ATP + Propanoate <=> Diphosphate + Propionyladenylate (R01354, EC 6.2.1.1). Catalysed by acetyl-CoA synthetase: acsA.
Propanoyl-CoA => 2-Oxobutanoate. 2 Oxidized ferredoxin + 2-Oxobutanoate + CoA <=> 2 Reduced ferredoxin + Propanoyl-CoA + CO2 + 2 H+ (R01199, EC 1.2.7.1). Catalysed by pyruvate ferredoxin oxidoreductase alpha subunit: porA (BBEV_1685); pyruvate ferredoxin oxidoreductase gamma subunit: porC (BBEV_1684).
Propanoyl phosphate <=> Propanoyl-CoA. Propanoyl-CoA + Orthophosphate <=> Propanoyl phosphate + CoA (R00921, EC 2.3.1.8). Catalysed by phosphate acetyltransferase: pta (BBEV_0113).
2-Oxobutanoate <=> Propanoyl-CoA. 2-Oxobutanoate + CoA <=> Propanoyl-CoA + Formate (R06987, EC 2.3.1.54). Catalysed by formate C-acetyltransferase: pflB (BBEV_1597).
Thiamin diphosphate + 2-Oxobutanoate => 2-(alpha-Hydroxypropyl)thiamine diphosphate. 2-Oxobutanoate + Thiamin diphosphate <=> 2-(alpha-Hydroxypropyl)thiamine diphosphate + CO2 (R10996, EC 1.2.4.4). Catalysed by 2-oxoisovalerate dehydrogenase E1 component subunit alpha: bfmBAA (BBEV_1321); 2-oxoisovalerate dehydrogenase E1 component subunit beta: bfmBAB (BBEV_1322).
2-(alpha-Hydroxypropyl)thiamine diphosphate + Enzyme N6-(lipoyl)lysine <=> Enzyme N6-(S-propyldihydrolipoyl)lysine + Thiamin diphosphate (R10997, EC 1.2.4.4). Catalysed by 2-oxoisovalerate dehydrogenase E1 component subunit alpha: bfmBAA; 2-oxoisovalerate dehydrogenase E1 component subunit beta: bfmBAB.
Enzyme N6-(S-propyldihydrolipoyl)lysine => Enzyme N6-(dihydrolipoyl)lysine + Propanoyl-CoA. Propanoyl-CoA + Enzyme N6-(dihydrolipoyl)lysine <=> CoA + Enzyme N6-(S-propyldihydrolipoyl)lysine (R10998, EC 2.3.1.168). Catalysed by 2-oxoisovalerate dehydrogenase E2 component (dihydrolipoyl transacylase): bfmBB (BBEV_1323).
Enzyme N6-(dihydrolipoyl)lysine => Enzyme N6-(lipoyl)lysine. Enzyme N6-(dihydrolipoyl)lysine + NAD+ <=> Enzyme N6-(lipoyl)lysine + NADH + H+ (R07618, EC 1.8.1.4). Catalysed by dihydrolipoyl dehydrogenase: bfmBC (BBEV_1320), pdhD (BBEV_1960).
Propanoate <=> Propanoyl phosphate. ATP + Propanoate <=> ADP + Propanoyl phosphate (R01353, EC 2.7.2.1). Catalysed by acetate kinase: ackA (BBEV_0869).
Propenoyl-CoA => Propanoyl-CoA. Propanoyl-CoA + NADP+ <=> Propenoyl-CoA + NADPH + H+ (R00919, EC 1.3.1.-). Catalysed by acrylyl-CoA reductase (NADPH): BBEV_2879.
Acetyl-CoA => Malonyl-CoA. ATP + Acetyl-CoA + HCO3- <=> ADP + Orthophosphate + Malonyl-CoA (R00742, EC 6.4.1.2). Catalysed by acetyl-CoA carboxylase, biotin carboxylase subunit: accC (BBEV_1302); acetyl-CoA carboxylase carboxyl transferase subunit alpha: accA (BBEV_0885); acetyl-CoA carboxylase carboxyl transferase subunit beta: accD (BBEV_0884); acetyl-CoA carboxylase biotin carboxyl carrier protein: accB (BBEV_1301).
(S)-Methylmalonate semialdehyde => Propanoyl-CoA. (S)-Methylmalonate semialdehyde + CoA + NAD+ <=> Propanoyl-CoA + CO2 + NADH + H+ (R00935, EC 1.2.1.27). Catalysed by malonate-semialdehyde dehydrogenase (acetylating) / methylmalonate-semialdehyde dehydrogenase: iolA.
Succinate <=> Succinyl-CoA. ATP + Succinate + CoA <=> ADP + Orthophosphate + Succinyl-CoA (R00405, EC 6.2.1.5). Catalysed by succinyl-CoA synthetase alpha subunit: sucD (BBEV_1839); succinyl-CoA synthetase beta subunit: sucC (BBEV_1840).
2-Hydroxybutanoic acid <=> 2-Oxobutanoate. 2-Hydroxybutanoic acid + NAD+ <=> 2-Oxobutanoate + NADH + H+ (R01000, EC 1.1.1.27). Catalysed by L-lactate dehydrogenase: ldhP (BBEV_1266).
Glycerone phosphate => Methylglyoxal. Glycerone phosphate <=> Methylglyoxal + Orthophosphate (R01016, EC 4.2.3.3). Catalysed by methylglyoxal synthase: mgsA (BBEV_1466).
(S)-Lactaldehyde <=> Methylglyoxal. (S)-Lactaldehyde + NADP+ <=> Methylglyoxal + NADPH + H+ (R02260, EC 1.1.1.283). Catalysed by methylglyoxal/glyoxal reductase: BBEV_0783, BBEV_1986.
Propanal => Propane-1-ol. Propane-1-ol + NAD+ <=> Propanal + NADH + H+ (R02377, EC 1.1.1.202). Catalysed by 1,3-propanediol dehydrogenase: dhaT (BBEV_3202).

Name of this pathway: Propanoate metabolism - Salisediminibacterium beveridgei
KEGG pathway bbev00640
Class: Metabolism > Carbohydrate metabolism
